Lipoprotein biosynthesis (signal peptide cleavage) in Gallaecimonas xiamenensis 3-C-1

Class: Protein modification. Proteins placed by automatic annotation (unreviewed entries).

Other members. Genes: lspA (B3C1_17232, K2J0F1)
